Organism: Streptomyces aquilus. Proteins placed by automatic annotation (unreviewed entries).

Other members. Genes: EJC51_21480 (A0A3Q9C4K1), EJC51_27120 (A0A3Q9C6I5)

Pathway: protein glycosylation (protein modification) in Streptomyces aquilus.
